Organism: Conyzicola lurida. Proteins placed by automatic annotation (unreviewed entries).

Sub-pathway: (S)-allantoin from urate
Step 1 of 3: factor independent urate hydroxylase (EC 1.7.3.3). Genes: HD599_002369 (A0A841AQS0)
  urate + O2 + H2O = 5-hydroxyisourate + H2O2 [RHEA:21368]

Pathway: urate degradation (purine metabolism) in Conyzicola lurida.
